Organism: Arsukibacterium tuosuense. Proteins placed by automatic annotation (unreviewed entries).

Sub-pathway: D-fructose 6-phosphate from N-acetylneuraminate
Step 5 of 5: glucosamine-6-phosphate deaminase (EC 3.5.99.6). Genes: nagB (SAMN06297280_3217, A0A285JDL6)
  alpha-D-glucosamine 6-phosphate + H2O = beta-D-fructose 6-phosphate + NH4(+) [RHEA:12172]

Pathway: N-acetylneuraminate degradation (amino-sugar metabolism) in Arsukibacterium tuosuense.
